Nitrogen metabolism in Bipolaris zeicola 26-R-13

Class: Energy metabolism. Proteins placed by automatic annotation (unreviewed entries).

Member: glutamate synthase (NADH) (EC 1.4.1.14). Genes: COCCADRAFT_4567 (W6YR21)
  2 L-glutamate + NAD(+) = L-glutamine + 2-oxoglutarate + NADH + H(+) [RHEA:13753]
